One subsystem of EMBL GEMs Anoxybacillus amylolyticus DSM 15939, a genome-scale metabolic model of Anoxybacillus amylolyticus DSM 15939: 84 reactions and 49 genes.
The model file names no subsystems; reactions are grouped by the subsystem or pathway that their identifiers have in BiGG, VMH, KEGG or MetaCyc, so a group may be only a fragment of its pathway.

1. Adenylate kinase, EC 2.7.4.3
   AMP + ATP ⇌ 2 ADP  (cytosol)
   Genes: WP_066322035.1

2. Adenylate cyclase, EC 4.6.1.1
   ATP → CAMP + Diphosphate  (cytosol)

3. 3',5'-cyclic-nucleotide phosphodiesterase, EC 3.1.4.53
   CAMP + H2O → AMP + H+  (cytosol)
   Genes: WP_084256149.1 or WP_084256189.1

4. Adenosine kinase, EC 2.7.1.74
   Adenosine + ATP → ADP + AMP + H+  (cytosol)
   Genes: WP_066322266.1

5. ATP amine hydrolysis (spontaneous), EC 3.5.4.18
   ATP + H+ + H2O → ITP + Ammonium  (cytosol)
   Genes: none (spontaneous)

6. Nucleoside-triphosphatase (ITP), EC 3.6.1.5
   H2O + ITP → H+ + IDP + Phosphate  (cytosol)
   Genes: WP_066323686.1 or WP_066327740.1

7. Nucleoside triphosphate pyrophosphorylase (itp), EC 3.6.1.8
   H2O + ITP → H+ + IMP + Diphosphate  (cytosol)
   Genes: WP_066322178.1 or WP_066327456.1

8. Cytidine deaminase, EC 3.5.4.5
   Cytidine + H+ + H2O → Ammonium + Uridine  (cytosol)
   Genes: WP_084256357.1

9. Pyrimidine-nucleoside phosphorylase (uracil), EC 2.4.2.3
   Phosphate + Uridine ⇌ Alpha-D-Ribose 1-phosphate + Uracil  (cytosol)
   Genes: WP_066326003.1

10. Purine-nucleoside phosphorylase (Adenosine), EC 2.4.2.1
   Adenosine + Phosphate ⇌ Adenine + Alpha-D-Ribose 1-phosphate  (cytosol)
   Genes: WP_066324619.1 or WP_066326005.1

11. Adenine deaminase, EC 3.5.4.2
   Adenine + H+ + H2O → Hypoxanthine + Ammonium  (cytosol)
   Genes: WP_066322933.1 or WP_066327087.1

12. Hypoxanthine dehydrogenase, EC 1.17.1.4
   H2O + Hypoxanthine + NAD+ → H+ + NADH + Xanthine  (cytosol)
   Genes: WP_066323003.1 or WP_066323004.1

13. Purine-nucleoside phosphorylase (Xanthosine), EC 2.4.2.1
   Phosphate + Xanthosine ⇌ Alpha-D-Ribose 1-phosphate + Xanthine  (cytosol)
   Genes: WP_066324619.1 or WP_066326005.1

14. Purine-nucleoside phosphorylase (Guanosine), EC 2.4.2.15
   Guanosine + Phosphate ⇌ Guanine + Alpha-D-Ribose 1-phosphate  (cytosol)
   Genes: WP_066324619.1 or WP_066326005.1

15. Guanine phosphoribosyltransferase, EC 2.4.2.8
   Guanine + 5-Phospho-alpha-D-ribose 1-diphosphate → GMP + Diphosphate  (cytosol)
   Genes: WP_066322158.1

16. Guanylate kinase (GMP:ATP), EC 2.7.4.8
   ATP + GMP ⇌ ADP + GDP  (cytosol)
   Genes: WP_066323667.1

17. Purine-nucleoside phosphorylase (Deoxyguanosine), EC 2.4.2.4
   Deoxyguanosine + Phosphate ⇌ 2-Deoxy-D-ribose 1-phosphate + Guanine  (cytosol)
   Genes: WP_066324619.1 or WP_066326005.1

18. Deoxyuridine phosphorylase, EC 2.4.2.4
   Deoxyuridine + Phosphate ⇌ 2-Deoxy-D-ribose 1-phosphate + Uracil  (cytosol)
   Genes: WP_066326003.1

19. Purine-nucleoside phosphorylase (Deoxyadenosine), EC 2.4.2.1
   Deoxyadenosine + Phosphate ⇌ 2-Deoxy-D-ribose 1-phosphate + Adenine  (cytosol)
   Genes: WP_066324619.1 or WP_066326005.1

20. Purine-nucleoside phosphorylase (Deoxyinosine), EC 2.4.2.4
   Deoxyinosine + Phosphate ⇌ 2-Deoxy-D-ribose 1-phosphate + Hypoxanthine  (cytosol)
   Genes: WP_066324619.1 or WP_066326005.1

21. Thymidine phosphorylase, EC 2.4.2.4
   Phosphate + Thymidine ⇌ 2-Deoxy-D-ribose 1-phosphate + Thymine  (cytosol)
   Genes: WP_066326003.1

22. Hypoxanthine phosphoribosyltransferase (Hypoxanthine), EC 2.4.2.8
   Hypoxanthine + 5-Phospho-alpha-D-ribose 1-diphosphate → IMP + Diphosphate  (cytosol)
   Genes: WP_066322158.1

23. Purine-nucleoside phosphorylase (Inosine), EC 2.4.2.15
   Inosine + Phosphate ⇌ Hypoxanthine + Alpha-D-Ribose 1-phosphate  (cytosol)
   Genes: WP_066324619.1 or WP_066326005.1

24. Adenine phosphoribosyltransferase, EC 2.4.2.8
   Adenine + 5-Phospho-alpha-D-ribose 1-diphosphate → AMP + Diphosphate  (cytosol)
   Genes: WP_066326417.1

25. Uracil phosphoribosyltransferase, EC 2.4.2.9
   5-Phospho-alpha-D-ribose 1-diphosphate + Uracil → Diphosphate + UMP  (cytosol)
   Genes: WP_066322620.1 or WP_066323630.1

26. UMP kinase, EC 2.7.4.4
   ATP + UMP ⇌ ADP + UDP  (cytosol)
   Genes: WP_066323884.1 or WP_066325872.1

27. Xanthine dehydrogenase, EC 1.17.1.4
   H2O + NAD+ + Xanthine → H+ + NADH + Urate  (cytosol)
   Genes: WP_066323003.1 or WP_066323004.1

28. Xanthine phosphoribosyltransferase, EC 2.4.2.8
   5-Phospho-alpha-D-ribose 1-diphosphate + Xanthine → Diphosphate + Xanthosine 5'-phosphate  (cytosol)
   Genes: WP_066322207.1

29. Uridine kinase  ATPUridine, EC 2.7.1.48
   ATP + Uridine → ADP + H+ + UMP  (cytosol)
   Genes: WP_066326377.1

30. Uridine kinase (GTP:Uridine), EC 2.7.1.48
   GTP + Uridine → GDP + H+ + UMP  (cytosol)
   Genes: WP_066326377.1

31. ATP:cytidine 5'-phosphotransferase, EC 2.7.1.48
   ATP + Cytidine → ADP + CMP + H+  (cytosol)
   Genes: WP_066326377.1

32. Cytidine kinase (GTP), EC 2.7.1.48
   Cytidine + GTP → CMP + GDP + H+  (cytosol)
   Genes: WP_066326377.1

33. Cytidylate kinase (CMP), EC 2.7.4.25
   ATP + CMP ⇌ ADP + CDP  (cytosol)
   Genes: WP_066325872.1

34. Nucleoside-diphosphate kinase (ATP:CDP), EC 2.7.4.6
   ATP + CDP ⇌ ADP + CTP  (cytosol)
   Genes: WP_066325833.1

35. Nucleoside-triphosphatase (CTP), EC 3.6.1.5
   CTP + H2O → CDP + H+ + Phosphate  (cytosol)
   Genes: WP_066323686.1

36. Pyruvate kinase(4), EC 2.7.1.40
   CDP + H+ + Phosphoenolpyruvate → CTP + Pyruvate  (cytosol)
   Genes: WP_066324239.1

37. Nucleoside triphosphate pyrophosphorylase (ctp), EC 3.6.1.8
   CTP + H2O → CMP + H+ + Diphosphate  (cytosol)
   Genes: WP_066322178.1 or WP_066322809.1

38. Ribonucleoside triphosphate reductase  CTP, EC 1.17.4.2
   CTP + Reduced thioredoxin → DCTP + H2O + Oxidized thioredoxin  (cytosol)
   Genes: WP_066323321.1 or WP_066328010.1

39. Nucleoside-diphosphate kinase (ATP:dCDP), EC 2.7.4.6
   ATP + DCDP ⇌ ADP + DCTP  (cytosol)
   Genes: WP_066325833.1

40. Nucleoside triphosphate pyrophosphorylase (dctp), EC 3.6.1.65
   DCTP + H2O → DCMP + H+ + Diphosphate  (cytosol)
   Genes: WP_066322178.1 or WP_066322809.1

41. Cytidylate kinase (dCMP), EC 2.7.4.25
   ATP + DCMP ⇌ ADP + DCDP  (cytosol)
   Genes: WP_066325872.1

42. 5'-nucleotidase (dCMP), EC 3.1.3.89
   DCMP + H2O → Deoxycytidine + Phosphate  (cytosol)

43. Deoxycytidine deaminase, EC 3.5.4.5
   Deoxycytidine + H+ + H2O → Deoxyuridine + Ammonium  (cytosol)
   Genes: WP_084256357.1

44. Deoxyuridine kinase (ATP:Deoxyuridine), EC 2.7.1.21
   ATP + Deoxyuridine → ADP + DUMP + H+  (cytosol)
   Genes: WP_066322586.1

45. Thymidylate synthase, EC 2.1.1.45
   DUMP + 5,10-Methylenetetrahydrofolate → 7,8-Dihydrofolate + DTMP  (cytosol)
   Genes: WP_066325074.1

46. DTMP kinase, EC 2.7.4.9
   ATP + DTMP ⇌ ADP + DTDP  (cytosol)
   Genes: WP_066322243.1

47. Nucleoside-diphosphate kinase (ATP:dTDP), EC 2.7.4.6
   ATP + DTDP ⇌ ADP + DTTP  (cytosol)
   Genes: WP_066325833.1

48. Nucleoside triphosphate pyrophosphorylase (dttp), EC 3.6.1.19
   DTTP + H2O → DTMP + H+ + Diphosphate  (cytosol)
   Genes: WP_066322178.1

49. 5'-nucleotidase (dTMP), EC 3.1.3.89
   DTMP + H2O → Phosphate + Thymidine  (cytosol)

50. Thymidine kinase (ATP:thymidine), EC 2.7.1.21
   ATP + Thymidine → ADP + DTMP + H+  (cytosol)
   Genes: WP_066322586.1

51. Uridylate kinase (dUMP), EC 2.7.4.9
   ATP + DUMP ⇌ ADP + DUDP  (cytosol)
   Genes: WP_066322243.1 or WP_066323884.1 or WP_066325872.1

52. Nucleoside-diphosphate kinase (ATP:dUDP), EC 2.7.4.6
   ATP + DUDP ⇌ ADP + DUTP  (cytosol)
   Genes: WP_066325833.1

53. Ribonucleoside-diphosphate reductase (CDP), EC 1.17.4.1
   CDP + Reduced thioredoxin → DCDP + H2O + Oxidized thioredoxin  (cytosol)
   Genes: WP_084256347.1 or (WP_066323334.1 and WP_084256215.1)

54. Diguanylate cyclase
   2 GTP → 2 Diphosphate + Cyclic diguanosine monophosphate  (cytosol)
   Genes: WP_066322594.1 or WP_066322827.1 or WP_066322977.1 or WP_066323432.1 or WP_066324456.1 or WP_066324539.1 or WP_066325625.1 or WP_084256237.1 or WP_084256325.1

55. GTP amine hydrolysis (spontaneous)
   GTP + H+ + H2O → Ammonium + XTP  (cytosol)
   Genes: none (spontaneous)

56. Nucleoside triphosphate pyrophosphorylase (xtp), EC 3.6.1.66
   H2O + XTP → H+ + Diphosphate + Xanthosine 5'-phosphate  (cytosol)
   Genes: WP_066327456.1

57. Linear diguanylate phosphodiesterase
   H2O + 5-Phosphoguanylyl(3->5)guanosine → 2 GMP + H+  (cytosol)

58. Nucleoside-diphosphate kinase (ATP:GDP), EC 2.7.4.6
   ATP + GDP ⇌ ADP + GTP  (cytosol)
   Genes: WP_066325833.1

59. Nucleoside-diphosphate kinase (ATP:UDP), EC 2.7.4.6
   ATP + UDP ⇌ ADP + UTP  (cytosol)
   Genes: WP_066325833.1

60. Nucleoside triphosphate pyrophosphorylase (utp), EC 3.6.1.8
   H2O + UTP → H+ + Diphosphate + UMP  (cytosol)
   Genes: WP_066322178.1

61. Ribonucleoside triphosphate reductase  UTP, EC 1.17.4.2
   Reduced thioredoxin + UTP → DUTP + H2O + Oxidized thioredoxin  (cytosol)
   Genes: WP_066323321.1 or WP_066328010.1

62. Nicotinate-nucleotide adenylyltransferase, EC 2.7.7.18
   ATP + H+ + Nicotinate D-ribonucleotide ⇌ Deamino-NAD+ + Diphosphate  (cytosol)
   Genes: WP_066326287.1

63. Nucleoside-triphosphatase (GTP), EC 3.6.5.6
   GTP + H2O → GDP + H+ + Phosphate  (cytosol)
   Genes: WP_066323686.1

64. Nucleoside triphosphate pyrophosphorylase (gtp), EC 3.6.1.8
   GTP + H2O → GMP + H+ + Diphosphate  (cytosol)
   Genes: WP_066322178.1 or WP_066328036.1

65. Nucleoside triphosphate pyrophosphorylase (atp), EC 3.6.1.8
   ATP + H2O → AMP + H+ + Diphosphate  (cytosol)
   Genes: WP_066322178.1

66. Nucleoside triphosphate tripolyhydrolase
   GTP + H2O → Guanosine + Inorganic triphosphate  (cytosol)
   Genes: WP_084256179.1

67. Pyruvate kinase(2), EC 2.7.1.40
   H+ + Phosphoenolpyruvate + UDP → Pyruvate + UTP  (cytosol)
   Genes: WP_066324239.1

68. Pyruvate kinase(3), EC 2.7.1.40
   GDP + H+ + Phosphoenolpyruvate → GTP + Pyruvate  (cytosol)
   Genes: WP_066324239.1

69. Ribonucleoside-diphosphate reductase (ADP), EC 1.17.4.1
   ADP + Reduced thioredoxin → DADP + H2O + Oxidized thioredoxin  (cytosol)
   Genes: WP_084256347.1 or (WP_066323334.1 and WP_084256215.1)

70. Deoxyadenylate kinase, EC 2.7.4.3
   ATP + DAMP ⇌ ADP + DADP  (cytosol)
   Genes: WP_066322035.1 or WP_066325761.1

71. Nucleoside-diphosphate kinase (ATP:dADP), EC 2.7.4.6
   ATP + DADP ⇌ ADP + DATP  (cytosol)
   Genes: WP_066325833.1

72. DATP amine hydrolysis (spontaneous)
   DATP + H+ + H2O → DITP + Ammonium  (cytosol)
   Genes: none (spontaneous)

73. Nucleoside triphosphate pyrophosphorylase (ditp), EC 3.6.1.66
   DITP + H2O → DIMP + H+ + Diphosphate  (cytosol)
   Genes: WP_066322178.1 or WP_066327456.1

74. 5'-nucleotidase (dIMP)
   DIMP + H2O → Deoxyinosine + Phosphate  (cytosol)

75. Nucleoside triphosphate pyrophosphorylase (datp), EC 3.6.1.19
   DATP + H2O → DAMP + H+ + Diphosphate  (cytosol)
   Genes: WP_066322178.1

76. 5'-nucleotidase (dAMP), EC 3.1.3.89
   DAMP + H2O → Deoxyadenosine + Phosphate  (cytosol)

77. Ribonucleoside-diphosphate reductase (GDP), EC 1.17.4.1
   GDP + Reduced thioredoxin → DGDP + H2O + Oxidized thioredoxin  (cytosol)
   Genes: WP_084256347.1 or (WP_066323334.1 and WP_084256215.1)

78. Deoxyguanylate kinase (dGMP:ATP), EC 2.7.4.8
   ATP + DGMP ⇌ ADP + DGDP  (cytosol)
   Genes: WP_066323667.1

79. Nucleoside-diphosphate kinase (ATP:dGDP), EC 2.7.4.6
   ATP + DGDP ⇌ ADP + DGTP  (cytosol)
   Genes: WP_066325833.1

80. Nucleoside triphosphate pyrophosphorylase (dgtp), EC 3.6.1.19
   DGTP + H2O → DGMP + H+ + Diphosphate  (cytosol)
   Genes: WP_066322178.1 or WP_066328036.1

81. Nucleoside triphosphate tripolyhydrolase, EC 3.1.5.1
   DGTP + H2O → Deoxyguanosine + Inorganic triphosphate  (cytosol)
   Genes: WP_084256179.1

82. Ribonucleoside-diphosphate reductase (UDP), EC 1.17.4.1
   Reduced thioredoxin + UDP → DUDP + H2O + Oxidized thioredoxin  (cytosol)
   Genes: WP_084256347.1 or (WP_066323334.1 and WP_084256215.1)

83. Ribonucleoside triphosphate reductase  ATP, EC 1.17.4.2
   ATP + Reduced thioredoxin → DATP + H2O + Oxidized thioredoxin  (cytosol)
   Genes: WP_066323321.1 or WP_066328010.1

84. Ribonucleoside triphosphate reductase  GTP, EC 1.17.4.2
   GTP + Reduced thioredoxin → DGTP + H2O + Oxidized thioredoxin  (cytosol)
   Genes: WP_066323321.1 or WP_066328010.1

Genes: WP_066322933.1, WP_066327087.1, WP_066322035.1, WP_066322266.1, WP_066326417.1, WP_084256357.1, WP_066326377.1, WP_066325872.1, WP_066325761.1, WP_066323667.1, WP_066322594.1, WP_066322827.1, WP_066322977.1, WP_066323432.1, WP_066324456.1, WP_066324539.1, WP_066325625.1, WP_084256237.1, WP_084256325.1, WP_066322243.1, WP_066322586.1, WP_066326003.1, WP_066322158.1, WP_066323003.1, WP_066323004.1, WP_066325833.1, WP_066326287.1, WP_066323686.1, WP_066327740.1, WP_066322178.1, WP_066328036.1, WP_066327456.1, WP_066322809.1, WP_084256179.1, WP_084256149.1, WP_084256189.1, WP_066324619.1, WP_066326005.1, WP_066324239.1, WP_084256347.1, WP_066323334.1, WP_084256215.1, WP_066323321.1, WP_066328010.1, WP_066325074.1, WP_066323884.1, WP_066322620.1, WP_066323630.1, WP_066322207.1

Subsystem: Nucleotide Salvage Pathway